Peptidoglycan recycling in Kosakonia arachidis

Class: Cell wall biogenesis. Proteins placed by automatic annotation (unreviewed entries).

Member: N-acetylglucosamine kinase (EC 2.7.1.59). Genes: nagK (SAMN05192562_101967, A0A1I6Z5W3)
  N-acetyl-D-glucosamine + ATP = N-acetyl-D-glucosamine 6-phosphate + ADP + H(+) [RHEA:17417]
Member: anhydro-N-acetylmuramic acid kinase (EC 2.7.1.170). Genes: anmK (SAMN05192562_1011155, A0A1I6ZGV4)
  1,6-anhydro-N-acetyl-beta-muramate + ATP + H2O = N-acetyl-D-muramate 6-phosphate + ADP + H(+) [RHEA:24952]
Member: N-acetylmuramic acid 6-phosphate etherase (EC 4.2.1.126). Genes: murQ (SAMN05192562_103427, A0A1I7CBU8)
  N-acetyl-D-muramate 6-phosphate + H2O = N-acetyl-D-glucosamine 6-phosphate + (R)-lactate [RHEA:26410]
Member: UDP-N-acetylmuramate L-alanyl-gamma-D-glutamyl-meso-2,6-diaminoheptanedioate ligase (EC 6.3.2.45). Genes: mpl (SAMN05192562_103232, A0A1I7C4X0)
  UDP-N-acetyl-alpha-D-muramate + L-alanyl-gamma-D-glutamyl-meso-2,6-diaminopimelate + ATP = UDP-N-acetyl-alpha-D-muramoyl-L-alanyl-gamma-D-glutamyl-meso-2,6-diaminopimelate + ADP + phosphate + H(+) [RHEA:29563]
Other members. Genes: nagZ (SAMN05192562_101954, A0A1I6Z506)
